# Ether lipid metabolism - Lysobacter capsici
KEGG pathway lcp00565
Organism: Lysobacter capsici (Prokaryotes > Bacteria > other Gammaproteobacteria > Lysobacter)
Genes are placed on KEGG's reference pathway by orthology. The organism may not use every step.
Class: Metabolism > Lipid metabolism

[Reactions]
- O-1-Alk-1-enyl-2-acyl-sn-glycero-3-phosphoethanolamine => 1-(1-Alkenyl)-sn-glycero-3-phosphoethanolamine. O-1-Alk-1-enyl-2-acyl-sn-glycero-3-phosphoethanolamine + H2O <=> 1-(1-Alkenyl)-sn-glycero-3-phosphoethanolamine + Carboxylate (R07379, EC 3.1.1.4). Catalysed by phospholipase A1/A2: LC55x_2154.
- O-1-Alk-1-enyl-2-acyl-sn-glycero-3-phosphoethanolamine => 1-Alkenyl-2-acylglycerol. O-1-Alk-1-enyl-2-acyl-sn-glycero-3-phosphoethanolamine + H2O <=> 1-Alkenyl-2-acylglycerol + Ethanolamine phosphate (R07381, EC 3.1.4.3). Catalysed by phospholipase C: LC55x_3609, LC55x_3249.
- 1-Radyl-2-acyl-sn-glycero-3-phosphocholine => 1-Organyl-2-lyso-sn-glycero-3-phosphocholine. 1-Radyl-2-acyl-sn-glycero-3-phosphocholine + H2O <=> 1-Organyl-2-lyso-sn-glycero-3-phosphocholine + Carboxylate (R07387, EC 3.1.1.4). Catalysed by phospholipase A1/A2: LC55x_2154.
